Glycolysis in Clostridium gasigenes

Class: Carbohydrate degradation. Proteins placed by automatic annotation (unreviewed entries).

Sub-pathway: D-glyceraldehyde 3-phosphate and glycerone phosphate from D-glucose
Step 2 of 4: glucose-6-phosphate isomerase (EC 5.3.1.9). Genes: pgi (SAMN04488529_105226, A0A1H0SVF4), SAMN04488529_1188 (A0A1H0VNA7), SAMN04488529_1187 (A0A1H0VNI1)
  alpha-D-glucose 6-phosphate = beta-D-fructose 6-phosphate [RHEA:11816]
Step 3 of 4: diphosphate--fructose-6-phosphate 1-phosphotransferase (EC 2.7.1.90). Genes: pfp (SAMN04488529_11244, A0A1H0UR61)
  beta-D-fructose 6-phosphate + diphosphate = beta-D-fructose 1,6-bisphosphate + phosphate + H(+) [RHEA:13613]
Step 3 of 4: 6-phosphofructokinase (EC 2.7.1.11). Genes: pfkA (SAMN04488529_101508, A0A1H0MM00), pfkA (SAMN04488529_102415, A0A1H0QM03)
  beta-D-fructose 6-phosphate + ATP = beta-D-fructose 1,6-bisphosphate + ADP + H(+) [RHEA:16109]

Sub-pathway: D-glyceraldehyde 3-phosphate from glycerone phosphate
Step 1 of 1: triose-phosphate isomerase (EC 5.3.1.1). Genes: tpiA (SAMN04488529_11356, A0A1H0UZB0)
  D-glyceraldehyde 3-phosphate = dihydroxyacetone phosphate [RHEA:18585]

Sub-pathway: pyruvate from D-glyceraldehyde 3-phosphate
Step 2 of 5: phosphoglycerate kinase (EC 2.7.2.3). Genes: pgk (SAMN04488529_11357, A0A1H0UZF8)
  (2R)-3-phosphoglycerate + ATP = (2R)-3-phospho-glyceroyl phosphate + ADP [RHEA:14801]
Step 3 of 5: phosphoglycerate mutase (2,3-diphosphoglycerate-dependent) (EC 5.4.2.11); phosphoglycerate mutase (2,3-diphosphoglycerate-independent) (EC 5.4.2.12). Genes: gpmI (SAMN04488529_11347, A0A1H0UYJ1)
  (2R)-2-phosphoglycerate = (2R)-3-phosphoglycerate [RHEA:15901]
Step 4 of 5: phosphopyruvate hydratase (EC 4.2.1.11). Genes: eno (SAMN04488529_11334, A0A1H0UYN4)
  (2R)-2-phosphoglycerate = phosphoenolpyruvate + H2O [RHEA:10164]
Step 5 of 5: pyruvate kinase (EC 2.7.1.40). Genes: SAMN04488529_101390 (A0A1H0MAR4), SAMN04488529_102414 (A0A1H0QMU3), SAMN04488529_10481 (A0A1H0RZ38)
  pyruvate + ATP = phosphoenolpyruvate + ADP + H(+) [RHEA:18157]
